Clusters of the STRING functional association network
Organism: Nitratireductor aquibiodomus

Mixed, incl. Transposition, and DDE transposase retroviral integrase sub-family: GCA_001696575_00005; GCA_001696575_00012; GCA_001696575_00013; GCA_001696575_00014; GCA_001696575_00026; GCA_001696575_00027; GCA_001696575_00178; GCA_001696575_00187; GCA_001696575_00188; GCA_001696575_00189; GCA_001696575_00190; GCA_001696575_00836; GCA_001696575_00837; GCA_001696575_00838; GCA_001696575_01352; GCA_001696575_01353; GCA_001696575_01824; A33O_02893; A33O_02888; A33O_02878; A33O_02858; A33O_02848; A33O_02843; A33O_02838
Mixed, incl. Transposition, and Copper ion binding: GCA_001696575_00005; GCA_001696575_00012; GCA_001696575_00013; GCA_001696575_00014; GCA_001696575_00026; GCA_001696575_00027; GCA_001696575_00178; GCA_001696575_00187; GCA_001696575_00188; GCA_001696575_00189; GCA_001696575_00190; A33O_02893; A33O_02888; A33O_02878; A33O_02858; A33O_02848; A33O_02843; A33O_02838
Mixed, incl. Transposition, and Copper ion binding: GCA_001696575_00005; GCA_001696575_00012; GCA_001696575_00013; GCA_001696575_00014; GCA_001696575_00026; GCA_001696575_00027; GCA_001696575_00178; GCA_001696575_00187; GCA_001696575_00188; GCA_001696575_00189; GCA_001696575_00190; A33O_02893
Mixed, incl. Cupredoxin, and Nitrite reductase activity: GCA_001696575_00026; GCA_001696575_00027; GCA_001696575_00178; GCA_001696575_00187; A33O_02893
De novo IMP biosynthetic process: purN; purM; purD; purK; purE; purH; purS; purQ; purL; purF
Mixed, incl. MlrC C-terminus, and Glycolate catabolic process: A33O_02888; A33O_02878; A33O_02858; A33O_02848; A33O_02843; A33O_02838
DDE transposase retroviral integrase sub-family, and Transposase activity: GCA_001696575_00836; GCA_001696575_00837; GCA_001696575_00838; GCA_001696575_01352; GCA_001696575_01353; GCA_001696575_01824
De novo IMP biosynthetic process: purN; purM; purD; purH; purF
Mostly uncharacterized, incl. AIG2-like family, and Cellular response to pH: A33O_08981; A33O_08976; A33O_08971; A33O_08926; A33O_18079; GCA_001696575_03038; GCA_001696575_03039; GCA_001696575_03040; A33O_06807; A33O_06812; A33O_06817
Mixed, incl. Cellular response to pH, and Chlorophyll metabolic process: A33O_08926; A33O_18079; A33O_06807; A33O_06812; A33O_06817
Mixed, incl. LysE type translocator, and EamA-like transporter family: GCA_001696575_00342; A33O_09604; A33O_06125; A33O_06245; pcm; A33O_08956; A33O_08951; A33O_07570; A33O_07585; A33O_16295; A33O_16310; A33O_21266; A33O_21261; A33O_21251; A33O_18039; A33O_11732; A33O_11727; A33O_12764; A33O_12769; GCA_001696575_01583; GCA_001696575_01584; GCA_001696575_01585; GCA_001696575_01613; A33O_14742; GCA_001696575_01615; A33O_13258; A33O_01230; A33O_01225; GCA_001696575_02182; A33O_21106; vapC; A33O_21091; A33O_07330; A33O_13473; coaA; A33O_13653; GCA_001696575_02440; A33O_22539; A33O_22429; A33O_22424; GCA_001696575_02815; GCA_001696575_03453; GCA_001696575_03774; A33O_21898; A33O_11977; A33O_11982
Mixed, incl. LysE type translocator, and EamA-like transporter family: GCA_001696575_00342; A33O_09604; A33O_06125; A33O_06245; pcm; A33O_08956; A33O_08951; A33O_07570; A33O_07585; A33O_16295; A33O_16310; A33O_21266; A33O_21261; A33O_21251; A33O_18039; A33O_11732; A33O_11727; A33O_12764; A33O_12769; A33O_13258; A33O_01230; A33O_01225; GCA_001696575_02182; A33O_21106; vapC; A33O_21091; A33O_07330; A33O_13473; coaA; A33O_13653; GCA_001696575_02440; A33O_22539; A33O_22429; A33O_22424; GCA_001696575_02815; GCA_001696575_03453; GCA_001696575_03774; A33O_21898; A33O_11977; A33O_11982
Mixed, incl. LysE type translocator, and EamA-like transporter family: GCA_001696575_00342; A33O_09604; A33O_06125; A33O_06245; pcm; A33O_08956; A33O_08951; A33O_07570; A33O_07585; A33O_16295; A33O_16310; A33O_21266; A33O_21261; A33O_21251; A33O_18039; A33O_11732; A33O_11727; A33O_12764; A33O_12769; A33O_13258; GCA_001696575_02182; A33O_13473; GCA_001696575_02440; A33O_22539; A33O_22429; A33O_22424; GCA_001696575_02815; GCA_001696575_03453; GCA_001696575_03774; A33O_21898; A33O_11977; A33O_11982
LysE type translocator, and EamA domain: A33O_06125; A33O_21251; A33O_18039; A33O_11732; A33O_11727; A33O_12764; A33O_12769; A33O_13258; GCA_001696575_02182; A33O_13473; GCA_001696575_02440; A33O_22539; A33O_22429; A33O_22424; GCA_001696575_02815; GCA_001696575_03453; GCA_001696575_03774; A33O_21898
LysE type translocator: A33O_06125; A33O_11732; A33O_13258; A33O_13473; A33O_22429; A33O_22424; GCA_001696575_03453; GCA_001696575_03774
Mixed, incl. EamA domain, and Beta-lactamase: A33O_21251; A33O_11727; A33O_12764; A33O_12769; GCA_001696575_02182; GCA_001696575_02815
Mixed, incl. Regulation of phosphorelay signal transduction system, and carboxyl-O-methyltransferase activity: GCA_001696575_00342; A33O_09604; A33O_06245; pcm; A33O_08956; A33O_08951; A33O_07570; A33O_07585; A33O_16295; A33O_16310; A33O_21266; A33O_21261; A33O_11977; A33O_11982
Mixed, incl. Cytochrome C biogenesis protein, transmembrane domain, and carboxyl-O-methyltransferase activity: GCA_001696575_00342; A33O_09604; A33O_06245; pcm; A33O_16295; A33O_16310; A33O_11977; A33O_11982
Mixed, incl. Regulation of phosphorelay signal transduction system, and Pirin: A33O_08956; A33O_08951; A33O_07570; A33O_07585; A33O_21266; A33O_21261
Mixed, incl. Pirin, and PIN domain: A33O_01230; A33O_01225; A33O_21106; vapC; A33O_21091; A33O_07330
Mixed, incl. L-methylmalonyl-CoA metabolic process, and Sulfite exporter TauE/SafE: GCA_001696575_01583; GCA_001696575_01584; GCA_001696575_01585; GCA_001696575_01613; A33O_14742; GCA_001696575_01615
Mixed, incl. C4-dicarboxylate transport, and Bacterial extracellular solute-binding protein, family 7: GCA_001696575_00826; GCA_001696575_00827; GCA_001696575_00828; GCA_001696575_00829; GCA_001696575_00830; GCA_001696575_00831; GCA_001696575_00832; GCA_001696575_00833; GCA_001696575_00834; A33O_10808; A33O_10803; A33O_10798; A33O_10793; A33O_10788; A33O_13093; A33O_13088; A33O_13083; A33O_13078; A33O_00960; A33O_00955; A33O_00950; A33O_00945; A33O_00940; A33O_21636; A33O_21641; A33O_21646; A33O_21651; A33O_11787; A33O_11782; A33O_11777; A33O_11772; A33O_02598; A33O_02603; A33O_02608; A33O_02613; GCA_001696575_02547; GCA_001696575_02548; GCA_001696575_02549; GCA_001696575_02550; GCA_001696575_02551; GCA_001696575_02553; GCA_001696575_02840; GCA_001696575_02841; GCA_001696575_02842; GCA_001696575_02843; A33O_19539; A33O_19534; A33O_19529; A33O_14005; A33O_14000; A33O_13995; pdxA; A33O_13985; A33O_02054; A33O_02049; A33O_02044
Mixed, incl. C4-dicarboxylate transport, and Bacterial extracellular solute-binding protein, family 7: GCA_001696575_00826; GCA_001696575_00827; GCA_001696575_00828; GCA_001696575_00829; GCA_001696575_00830; GCA_001696575_00831; GCA_001696575_00832; GCA_001696575_00833; GCA_001696575_00834; A33O_10808; A33O_10803; A33O_10798; A33O_10793; A33O_10788; A33O_13093; A33O_13088; A33O_13083; A33O_13078; A33O_00960; A33O_00955; A33O_00950; A33O_00945; A33O_00940; A33O_21636; A33O_21641; A33O_21646; A33O_21651; A33O_11787; A33O_11782; A33O_11777; A33O_11772; A33O_02598; A33O_02603; A33O_02608; A33O_02613; GCA_001696575_02840; GCA_001696575_02841; GCA_001696575_02842; GCA_001696575_02843; A33O_19539; A33O_19534; A33O_19529; A33O_14005; A33O_14000; A33O_13995; pdxA; A33O_13985; A33O_02054; A33O_02049; A33O_02044
Mixed, incl. C4-dicarboxylate transport, and Bacterial extracellular solute-binding protein, family 7: A33O_10808; A33O_10803; A33O_10798; A33O_10793; A33O_10788; A33O_00960; A33O_00955; A33O_00950; A33O_00945; A33O_00940; A33O_21636; A33O_21641; A33O_21646; A33O_21651; A33O_11787; A33O_11782; A33O_11777; A33O_11772; A33O_02598; A33O_02603; A33O_02608; A33O_02613; GCA_001696575_02840; GCA_001696575_02841; GCA_001696575_02842; GCA_001696575_02843; A33O_19539; A33O_19534; A33O_19529; A33O_14005; A33O_14000; A33O_13995; pdxA; A33O_13985; A33O_02054; A33O_02049; A33O_02044
Mixed, incl. C4-dicarboxylate transport, and Bacterial extracellular solute-binding protein, family 7: A33O_00960; A33O_00955; A33O_00950; A33O_00945; A33O_00940; A33O_21636; A33O_21641; A33O_21646; A33O_21651; A33O_02598; A33O_02603; A33O_02608; A33O_02613; GCA_001696575_02840; GCA_001696575_02841; GCA_001696575_02842; GCA_001696575_02843; A33O_19539; A33O_19534; A33O_19529; A33O_14005; A33O_14000; A33O_13995; pdxA; A33O_13985; A33O_02054; A33O_02049; A33O_02044
Mixed, incl. TRAP transporter solute receptor, DctP family, and C4-dicarboxylate transport: A33O_00960; A33O_00955; A33O_00950; A33O_00945; A33O_00940; A33O_21636; A33O_21641; A33O_21646; A33O_21651; GCA_001696575_02840; GCA_001696575_02841; GCA_001696575_02842; GCA_001696575_02843; A33O_19539; A33O_19534; A33O_19529; A33O_02054; A33O_02049; A33O_02044
Mixed, incl. C4-dicarboxylate transport, and TRAP transporter solute receptor, DctP family: A33O_21636; A33O_21641; A33O_21646; A33O_21651; GCA_001696575_02840; GCA_001696575_02841; GCA_001696575_02842; GCA_001696575_02843; A33O_19539; A33O_19534; A33O_19529; A33O_02054; A33O_02049; A33O_02044
Mixed, incl. TRAP transporter solute receptor, DctP family, and TRAP transporter large membrane protein DctM: A33O_19539; A33O_19534; A33O_19529; A33O_02054; A33O_02049; A33O_02044
Mixed, incl. Creatininase activity, and Amidohydrolase: A33O_00960; A33O_00955; A33O_00950; A33O_00945; A33O_00940
Mixed, incl. PdxA family, and TRAP transporter solute receptor, DctP family: A33O_14005; A33O_14000; A33O_13995; pdxA; A33O_13985
Mixed, incl. Peptidyl-serine acetylation, and TRAP transporter solute receptor, DctP family: A33O_10808; A33O_10803; A33O_10798; A33O_10793; A33O_10788
Mixed, incl. Proline dipeptidase activity, and Helix_turn_helix isocitrate lyase regulation: GCA_001696575_00830; GCA_001696575_00831; GCA_001696575_00832; GCA_001696575_00833; GCA_001696575_00834
De novo UMP biosynthetic process, and Nucleobase transport: carB; GCA_001696575_00257; pyrE; A33O_08896; pyrF; pyrB; A33O_00360; pyrE-2; pyrD-2; A33O_22919
Mixed, incl. KR domain, and C4-dicarboxylate transport: GCA_001696575_02547; GCA_001696575_02548; GCA_001696575_02549; GCA_001696575_02550; GCA_001696575_02551; GCA_001696575_02553
Carbamoyl-phosphate synthase (glutamine-hydrolyzing) activity, and Nucleobase transport: carB; GCA_001696575_00257; A33O_08896; pyrB; A33O_00360
Mixed, incl. Winged helix DNA-binding domain, and N-acetylmuramoyl-L-alanine amidase activity: A33O_21021; A33O_21026; A33O_21031; A33O_21041; A33O_21046; A33O_21051; A33O_21056
Mixed, incl. Tripartite ATP-independent periplasmic transporter complex, and TRAP transporter large membrane protein DctM: GCA_001696575_01349; A33O_12209; A33O_12214; A33O_12219; A33O_12224; A33O_12229; A33O_12234; A33O_10456; A33O_10451; A33O_10446; A33O_22984; GCA_001696575_03556; A33O_22969; A33O_22964; A33O_22959; A33O_22954; A33O_22949; A33O_22944; A33O_22939; A33O_22929; A33O_22914; A33O_22909; A33O_22904; A33O_22899; A33O_02149; A33O_02144; hutI; A33O_02129; GCA_001696575_03949; A33O_02124; hutU; A33O_02114; A33O_02109; A33O_02104; A33O_02094
Mixed, incl. Tripartite ATP-independent periplasmic transporter complex, and TRAP transporter large membrane protein DctM: A33O_12209; A33O_12214; A33O_12219; A33O_12224; A33O_12229; A33O_12234; A33O_10456; A33O_10451; A33O_10446; A33O_22984; GCA_001696575_03556; A33O_22969; A33O_22964; A33O_22959; A33O_22954; A33O_22949; A33O_22944; A33O_22939; A33O_22929; A33O_22914; A33O_22909; A33O_22904; A33O_22899; A33O_02114; A33O_02109; A33O_02104
